A KEGG organism pathway
Organism: Rhodococcus pyridinivorans SB3094 (Prokaryotes > Bacteria > Actinomycetota > Rhodococcus)
Genes are placed on KEGG's reference pathway by orthology. The organism may not use every step.

Genes
* secY (Y013_08490): preprotein translocase subunit SecY [K03076]
* Y013_09100: preprotein translocase subunit SecE [K03073]
* Y013_02555: preprotein translocase subunit SecG [K03075]
* Y013_02120: preprotein translocase subunit SecD [K03072]
* Y013_02125: preprotein translocase subunit SecF [K03074]
* Y013_02115: protein-export membrane protein YajC [K03210]
* Y013_16480: preprotein translocase subunit YidC [K03217]
* Y013_07565: preprotein translocase subunit SecA [K03070; EC 7.4.2.8]
* Y013_01000: signal recognition particle [K03106; EC 3.6.5.4]
* Y013_00980: cell division protein FtsY [K03110]
* Y013_05900: arsenic ABC transporter ATPase [K01551; EC 7.3.2.7, 7.3.-.-]
* Y013_04125: preprotein translocase subunit TatA [K03116]
* Y013_22955: preprotein translocase subunit TatB [K03117]
* Y013_04130: preprotein translocase subunit TatC [K03118]
* Y013_01050: signal peptidase I [K03100; EC 3.4.21.89]
* Y013_05685: peptidase A8 [K03101; EC 3.4.23.36]

This pathway is Protein export - Rhodococcus pyridinivorans SB3094.
KEGG pathway rpy03060
Class: Genetic Information Processing > Folding, sorting and degradation
